Organism: Tripterygium wilfordii
Source: MapMan bin assignment (PLAZA 5.0)

Genes assigned to this bin (1):
- TWI09G0935

MapMan bin: Carbohydrate metabolism > gluconeogenesis > pyruvate orthophosphate dikinase activity > pyruvate orthophosphate dikinase
Identifier: 3.10.2.1
Parent bin: Carbohydrate metabolism > gluconeogenesis > pyruvate orthophosphate dikinase activity
